# RNA polymerase - Serratia fonticola GS2
KEGG pathway sfg03020
Organism: Serratia fonticola GS2 (Prokaryotes > Bacteria > Enterobacteria > Serratia)
Projected from a reference pathway through KEGG orthologs, so not all of it need apply to this organism.
Class: Genetic Information Processing > Transcription

[Genes]
  rpoB (AV650_01095): DNA-directed RNA polymerase subunit beta [K03043; EC 2.7.7.6]
  AV650_01090: DNA-directed RNA polymerase subunit beta' [K03046; EC 2.7.7.6]
  AV650_05185: DNA-directed RNA polymerase subunit alpha [K03040; EC 2.7.7.6]
  rpoZ (AV650_03355): DNA-directed RNA polymerase subunit omega [K03060; EC 2.7.7.6]
